Organism: Daucus carota
Source: MapMan bin assignment (PLAZA 5.0)

Protein factor (1):
DCAR_005531

Protein factor (1):
DCAR_025229

MapMan bin: RNA processing > pre-mRNA splicing > U12-type-intron-specific minor spliceosome > U11 small nuclear ribonucleoprotein particle (snRNP)
Identifier: 16.2.4.1
Parent bin: RNA processing > pre-mRNA splicing > U12-type-intron-specific minor spliceosome
Child terms with annotated genes: RNA processing > pre-mRNA splicing > U12-type-intron-specific minor spliceosome > U11 small nuclear ribonucleoprotein particle (snRNP) > protein factor (U11-48K) (1); RNA processing > pre-mRNA splicing > U12-type-intron-specific minor spliceosome > U11 small nuclear ribonucleoprotein particle (snRNP) > protein factor (U11-59K) (1)
